# Mitophagy - animal - Diprion similis
KEGG pathway dsm04137
Organism: Diprion similis (Eukaryotes > Animals > Insects > Hymenoptera)
Genes are placed on KEGG's reference pathway by orthology. The organism may not use every step.
Class: Cellular Processes > Transport and catabolism

Mitochondria act as the energy powerhouse of the cell, and are essential for eukaryotic cells to grow and function normally. However, deleterious byproducts of oxidative phosphorylation process called reactive oxidative species (ROS) lead to mitochondrial dysfunction. If the damage is too excessive to be repaired, such mitochondria are selectively recognized and targeted for degradation by a specific mode of autophagy, termed mitophagy. The loss of the mitochondrial membrane potential can induce mitophagy, involving the kinase PINK1 and the E3 ligase Parkin. PINK1 serves as the sensor for the mitochondrial depolarization and recruits Parkin, followed by ubiquitin-dependent recruitment of mitophagy receptors. There are also several PINK1/Parkin-independent mitophagy pathways, in which a group of LIR-containing receptors are required in response to different stimuli. Mitophagy contributes to the maintenance of a healthy mitochondrial network and the prevention of programmed cell death.

Interactions and regulation (reference wiring, genes placed by orthology):
* 124412248 [AMFR] activates the complex of RpL40/RpS27A/Ubi-p63E + Marf group (Marf, Miro, Tom70, 124410460 [FKBP8]) by ubiquitination.
* Smurf activates the complex of RpL40/RpS27A/Ubi-p63E + Marf group by ubiquitination.
* 124415820 [MARCH5] activates the complex of RpL40/RpS27A/Ubi-p63E + Marf group by ubiquitination.
* 124405757 [AMBRA1] activates HUWE1.
* HUWE1 activates the complex of RpL40/RpS27A/Ubi-p63E + Marf group by ubiquitination.
* The complex of 124406796 [TOM40] + Tom70 + Tom20 activates 124410853 [SIAH1], ari-1 and Atg6.
* The complex of 124406796 [TOM40] + Tom70 + Tom20 activates park by phosphorylation.
* ari-1 activates the complex of RpL40/RpS27A/Ubi-p63E + Marf group by ubiquitination.
* 124410853 [SIAH1] activates the complex of RpL40/RpS27A/Ubi-p63E + Marf group by ubiquitination.
* park activates the complex of RpL40/RpS27A/Ubi-p63E + Marf group by ubiquitination.
* park inhibits Marf.
* Marf binds Opa1.
* Mul1 activates the complex of RpL40/RpS27A/Ubi-p63E + Marf group by ubiquitination.
* Marf group binds ref(2)P.
* ref(2)P binds Atg8a/124411732 [MAP1LC].
* IKKepsilon activates ref(2)P by phosphorylation.
* CkIIalpha/CkIIbeta inhibits 124411659 [FUNDC1] by phosphorylation.
* 124411659 [FUNDC1] binds Atg8a/124411732 [MAP1LC].
* Src64B inhibits 124411659 [FUNDC1] by phosphorylation.
* 124406817 [PGAM5] inhibits 124411659 [FUNDC1] by dephosphorylation.
* BNIP3 binds Atg8a/124411732 [MAP1LC].
* eIF2alpha activates crc.
* crc induces expression of park.
* bsk activates Jra by phosphorylation.
* 124410460 [FKBP8] binds Atg8a/124411732 [MAP1LC].
* Mul1 binds Atg8a/124411732 [MAP1LC].
* 124409014 [SAM50] binds Atg8a/124411732 [MAP1LC].
* Phb2 binds Atg8a/124411732 [MAP1LC].
* 124411768 [MTX]/124413196 [MTX] binds Atg8a/124411732 [MAP1LC].
* Rabex-5 activates Rab5.
* The complex of Mon1 + Ccz1 activates Rab7.
* park indirectly activates Mitf.
* Fis1 activates Tbc1d15-17.
* Tbc1d15-17 activates Rab7.

Genes:
* 124405757: uncharacterized protein LOC124405757 [K17985]
* 124406796: mitochondrial import receptor subunit TOM40 homolog 1-like [K11518]
* Tom20 (124414570): mitochondrial import receptor subunit TOM20 homolog [K17770]
* Tom70 (124404156): mitochondrial import receptor subunit TOM70 [K17768]
* park (124415948): E3 ubiquitin-protein ligase parkin [K04556; EC 2.3.2.31]
* 124415820: E3 ubiquitin-protein ligase MARCHF5-like isoform X1 [K10660; EC 2.3.2.27]
* Smurf (124414234): E3 ubiquitin-protein ligase SMURF2 [K04678; EC 2.3.2.26]
* 124412248: E3 ubiquitin-protein ligase AMFR-like isoform X1 [K10636; EC 2.3.2.36]
* Mul1 (124411210): mitochondrial E3 ubiquitin protein ligase 1 [K15688; EC 2.3.2.27]
* HUWE1 (124411238): E3 ubiquitin-protein ligase HUWE1 isoform X1 [K10592; EC 2.3.2.26]
* 124410853: E3 ubiquitin-protein ligase SIAH1-like isoform X1 [K04506; EC 2.3.2.27]
* ari-1 (124411068): E3 ubiquitin-protein ligase ariadne-1 [K11968; EC 2.3.2.31]
* Marf (124405552): transmembrane GTPase Marf isoform X1 [K06030; EC 3.6.5.-]
* Miro (124413909): mitochondrial Rho GTPase isoform X1 [K07870; EC 3.6.5.-]
* RpL40 (124406633): ubiquitin-60S ribosomal protein L40 [K02927]
* RpS27A (124411917): ubiquitin-40S ribosomal protein S27a [K02977]
* Ubi-p63E (124406949): polyubiquitin-A isoform X1 [K08770]
* ref(2)P (124414885): sequestosome-1 [K14381]
* IKKepsilon (124410474): inhibitor of nuclear factor kappa-B kinase subunit epsilon [K05410; EC 2.7.11.10]
* Atg8a (124408963): gamma-aminobutyric acid receptor-associated protein [K08341]
* 124411732: microtubule-associated proteins 1A/1B light chain 3A-like [K10435]
* Atg6 (124405409): beclin-1-like protein isoform X1 [K08334]
* 124406817: serine/threonine-protein phosphatase Pgam5, mitochondrial-like isoform X1 [K15637; EC 3.1.3.16]
* CkIIalpha (124415980): casein kinase II subunit alpha [K03097; EC 2.7.11.1]
* CkIIbeta (124406993): casein kinase II subunit beta isoform X1 [K03115]
* Src64B (124409912): tyrosine-protein kinase Src64B isoform X1 [K05704; EC 2.7.10.2]
* 124411659: FUN14 domain-containing protein 1 isoform X1 [K17986]
* BNIP3 (124412907): BCL2/adenovirus E1B 19 kDa protein-interacting protein 3 isoform X1 [K15464]
* 124410460: peptidyl-prolyl cis-trans isomerase FKBP8-like [K09574; EC 5.2.1.8]
* 124409014: sorting and assembly machinery component 50 homolog isoform X1 [K07277]
* Phb2 (124408469): prohibitin-2 isoform X1 [K17081]
* 124411768: metaxin-2 isoform X1 [K17776]
* 124413196: metaxin-1 [K17776]
* eIF2alpha (124407081): eukaryotic translation initiation factor 2 subunit 1 [K03237]
* crc (124405180): activating transcription factor of chaperone [K04374]
* bsk (124416619): stress-activated protein kinase JNK isoform X1 [K04440; EC 2.7.11.24]
* Jra (124416567): transcription factor AP-1 [K04448]
* Ras85D (124413040): ras-like protein 1 [K07827]
* 124413785: ras-related protein M-Ras-like [K07831]
* Ras64B (124409634): ras-like protein 2 [K07830]
* foxo (124408592): forkhead box protein O [K09408]
* Mitf (124411187): transcription factor EC isoform X1 [K09455]
* Rabex-5 (124404268): rab5 GDP/GTP exchange factor isoform X1 [K20131]
* Rab5 (124404283): ras-related protein Rab-5B isoform X1 [K07888]
* Mon1 (124413627): vacuolar fusion protein MON1 homolog [K20195]
* Ccz1 (124404573): vacuolar fusion protein CCZ1 homolog isoform X1 [K27045]
* Rab7 (124406411): ras-related protein Rab-7a [K07897; EC 3.6.5.2]
* Tbc1d15-17 (124407636): TBC1 domain family member 15 isoform X1 [K20168]
* Fis1 (124405608): mitochondrial fission 1 protein [K17969]
* Atg9 (124408624): autophagy-related protein 9A isoform X1 [K17907]
* Opa1 (124408661): dynamin-like 120 kDa protein, mitochondrial isoform X1 [K17079; EC 3.6.5.5]
* TER94 (124411637): transitional endoplasmic reticulum ATPase TER94 [K13525]
* Usp8 (124413300): LOW QUALITY PROTEIN: ubiquitin carboxyl-terminal hydrolase 8
